# Protein translocation > chloroplast > inner envelope TIC translocation system > AAA-ATPase motor complex > FtsH12-FtsHi subcomplex > component FtsHi

Organism: Arabidopsis thaliana
Source: MapMan bin assignment (MapMan store resource 532)

Genes assigned to this bin (3):
- AT3G02450 (cell division protein ftsH)
- EMB2083 (AAA-type ATPase family protein)
- EMB3144 (AAA-type ATPase family protein)

Identifier: 23.1.3.4.1.2
Parent bin: Protein translocation > chloroplast > inner envelope TIC translocation system > AAA-ATPase motor complex > FtsH12-FtsHi subcomplex
